Organism: Thelohanellus kitauei. Proteins placed by automatic annotation (unreviewed entries).

Sub-pathway: hypotaurine from L-cysteine
Step 1 of 2: cysteine dioxygenase (EC 1.13.11.20). Genes: RF11_00680 (A0A0C2MYF1), RF11_00679 (A0A0C2N7P4)
  L-cysteine + O2 = 3-sulfino-L-alanine + H(+) [RHEA:20441]

Pathway: taurine biosynthesis (organosulfur biosynthesis) in Thelohanellus kitauei.
